Organism: Triticum dicoccoides
Source: MapMan bin assignment (PLAZA 5.0)

Genes assigned to this bin (2):
- LOC119362457 (uncharacterized LOC119362457)
- LOC119353316 (pentatricopeptide repeat-containing protein At3g18020-like)

MapMan bin: RNA processing > organelle machinery > RNA modification > C-to-U RNA editing > PPR-type RNA editing factor activities > RNA editing factor (PPME)
Identifier: 16.11.3.3.4.58
Parent bin: RNA processing > organelle machinery > RNA modification > C-to-U RNA editing > PPR-type RNA editing factor activities
